Organism: Lacunisphaera limnophila. Proteins placed by automatic annotation (unreviewed entries).

Member: mannonate dehydratase (EC 4.2.1.8). Genes: uxuA (Verru16b_00635, A0A1D8ARS9)
  D-mannonate = 2-dehydro-3-deoxy-D-gluconate + H2O [RHEA:20097]
Member: glucuronate isomerase (EC 5.3.1.12). Genes: uxaC (Verru16b_01556, A0A1D8AUB7)
  aldehydo-D-galacturonate = keto-D-tagaturonate [RHEA:27702]
  D-glucuronate = D-fructuronate [RHEA:13049]

Pathway: pentose and glucuronate interconversion (carbohydrate metabolism) in Lacunisphaera limnophila.
